L-proline degradation into L-glutamate in Chitinophaga arvensicola

Class: Amino-acid degradation. Proteins placed by automatic annotation (unreviewed entries).

Sub-pathway: L-glutamate from L-proline
Step 2 of 2: L-glutamate gamma-semialdehyde dehydrogenase (EC 1.2.1.88). Genes: SAMN04488122_4002 (A0A1I0S660)
  L-glutamate 5-semialdehyde + NAD(+) + H2O = L-glutamate + NADH + 2 H(+) [RHEA:30235]
